Flp/Tad pili in Marinimicrobium C6131

Genome GCF_026153455.1 (Gammaproteobacteria); 1 of 12 orthologous groups present.

- TadD, Flp/Tad pilus assembly pilotin TadD, contains TPR repeats (COG5010): OOT55_RS00540 (WP_265367251.1, 372 aa)
Not found in this genome: CpaA (COG4960), CpaB (COG3745), CpaC (COG4964), CpaE (COG4963), CpaF (COG4962), Flp (COG3847), RcpB (COG6008), TadB (COG4965), TadC (COG2064), TadE (COG4961), TadF (COG6007)
